Organism: Georgenia satyanarayanai. Proteins placed by automatic annotation (unreviewed entries).

Sub-pathway: D-alanine from L-alanine
Step 1 of 1: alanine racemase (EC 5.1.1.1). Genes: SAMN05216184_103241 (A0A2Y9ACN2)
  L-alanine = D-alanine [RHEA:20249]

Pathway: D-alanine biosynthesis (amino-acid biosynthesis) in Georgenia satyanarayanai.
